Finnish type amyloidosis
Mus musculus, Rat Genome Database disease ontology annotations

An amyloidosis that is characterized by abnormal deposits of amyloid protein that mainly affect the eyes, nerves and skin and has material basis in mutations in the gelsolin gene (GSN), and has symptom corneal lattice dystrophy, has symptom bilateral facial paralysis, has symptom cutis laxa.

Identifier: DOID:0050637
Synonyms: AGel amyloidosis; amyloid cranial neuropathy with lattice corneal dystrophy; amyloidosis 5; amyloidosis due to mutant gelsolin; amyloidosis V; cerebral amyloid angiopathy, GSN-related
Parent terms: is a primary cutaneous amyloidosis; is a lattice corneal dystrophy
Evidence codes: ISO sequence orthology

Genes annotated directly (1):
- Gsn (gelsolin): ISO from CTD; ISO from OMIM; ISO from ClinVar PMID:1338910
